Cellular respiration > oxidative phosphorylation > NADH dehydrogenase complex > non-core modules > alpha subcomplex > component NDUFA9
Oryza brachyantha, MapMan bin assignment (PLAZA 5.0)

Identifier: 2.4.1.4.1.8
Parent bin: Cellular respiration > oxidative phosphorylation > NADH dehydrogenase complex > non-core modules > alpha subcomplex

Genes assigned to this bin (1):
- LOC102718429 (NADH dehydrogenase [ubiquinone] 1 alpha subcomplex subunit 9, mitochondrial)
